Vegetative structure development

Organism: Humulus lupulus
Source: Plant Reactome R-HLH-9031670; GO: developmental vegetative growth (GO:0080186)

Inferred computationally, by protein orthology, from the curated rice pathway; names of forms and residue numbers follow that pathway's proteins.

Parent pathway: Growth and developmental processes
Child pathways:
- Root structure development

Genes (sub-pathways included) (28): HUMLU_hap_000008F_041.g2.t3, HUMLU_hap_000012F_035.g1.t1, HUMLU_hap_000098F_011.g5.t7, HUMLU_hap_000098F_026.g1.t1, HUMLU_hap_000099F_009.g8.t2, HUMLU_hap_000099F_013.g2.t1, HUMLU_hap_000284F_007.g2.t1, HUMLU_hap_000299F_017.g11.t1, HUMLU_hap_001036F_003.g3.t2, HUMLU_hap_001036F_004.g2.t1, HUMLU_hap_001354F_004.g5.t1, HUMLU_hap_001749F_009.g1.t1, HUMLU_hap_002225F_004.g1.t1, HUMLU_hap_002462F_003.g1.t1, HUMLU_hap_003047F.g4.t1, HUMLU_hap_003214F_001.g4.t1, HUMLU_hap_003735F.g11.t1, HUMLU_hap_004048F.g5.t1, HUMLU_hap_004156F_001.g1.t1, HUMLU_hap_004156F_001.g2.t1, HUMLU_hap_005540F_001.g1.t1, HUMLU_hap_005564F.g6.t1, HUMLU_hap_005727F_001.g1.t1, HUMLU_hap_005773F_001.g4.t1, HUMLU_hap_007275F.g7.t1, HUMLU_hap_007761F.g9.t1, HUMLU_hap_008864F_001.g4.t2, HUMLU_hap_009935F.g1.t1